Phenylalanine metabolism in Ruminiclostridium thermocellum ATCC 27405
Subsystem of AGORA2 Ruminiclostridium thermocellum ATCC 27405, a genome-scale metabolic model of Ruminiclostridium thermocellum ATCC 27405, version 2.01. It holds 11 reactions and 12 genes.

1. 3-deoxy-D-arabino-heptulosonate 7-phosphate synthetase, EC 4.1.2.15
   D-Erythrose 4-phosphate + H2O + Phosphoenolpyruvate → 2-Dehydro-3-deoxy-D-arabino-heptonate 7-phosphate + phosphate  (cytosol)
   Genes: unknown genes and (aroF or aroF)

2. 3-dehydroquinate synthase, EC 4.2.3.4
   2-Dehydro-3-deoxy-D-arabino-heptonate 7-phosphate → 3-Dehydroquinate + phosphate  (cytosol)
   Genes: aroB

3. 3-dehydroquinate dehydratase, irreversible, EC 4.2.1.10
   3-Dehydroquinate → 3-Dehydroshikimate + H2O  (cytosol)
   Genes: aroQ

4. shikimate dehydrogenase, EC 1.1.1.25
   3-Dehydroshikimate + H+ + NADPH ⇌ NADP+ + Shikimate  (cytosol)
   Genes: CTHE_RS04420

5. shikimate kinase, EC 2.7.1.71
   ATP + Shikimate → ADP + H+ + Shikimate 5-phosphate  (cytosol)
   Genes: CTHE_RS03800 or CTHE_RS12700

6. 3-phosphoshikimate 1-carboxyvinyltransferase, EC 2.5.1.19
   Phosphoenolpyruvate + Shikimate 5-phosphate ⇌ 5-O-(1-Carboxyvinyl)-3-phosphoshikimate + phosphate  (cytosol)
   Genes: aroA or aroA

7. chorismate synthase, EC 4.2.3.5
   5-O-(1-Carboxyvinyl)-3-phosphoshikimate → chorismate + phosphate  (cytosol)
   Genes: aroC

8. chorismate mutase, EC 5.4.99.5
   chorismate → Prephenate  (cytosol)
   Genes: aroH

9. L-arogenate:2-oxoglutarate aminotransferase, EC 2.6.1.57
   L-Arogenate + Oxaloacetate ⇌ L-aspartate + Prephenate  (cytosol)
   Genes: CTHE_RS03005

10. prephenate dehydratase, EC 4.2.1.51
   H+ + Prephenate → CO2 + H2O + keto-phenylpyruvate  (cytosol)
   Genes: pheA

11. Phenylalanine Transaminase, EC 2.6.1.1, 2.6.1.42, 2.6.1.5, 2.6.1.57, 2.6.1.58, 2.6.1.9
   2-Oxoglutarate + L-phenylalanine ⇌ L-glutamate + keto-phenylpyruvate  (cytosol)
   Genes: CTHE_RS03005 or ((hisC or hisC) and unknown gene)